# One carbon pool by folate - Bombilactobacillus thymidiniphilus
KEGG pathway bog00670
Organism: Bombilactobacillus thymidiniphilus (Prokaryotes > Bacteria > Bacilli > Bombilactobacillus)
The steps and any description are KEGG's general ones. This genome's genes are matched to them by orthology.
Class: Metabolism > Metabolism of cofactors and vitamins

[C1-unit interconversion, prokaryotes (module M00140, complete in this genome)]
1) Tetrahydrofolate <=> 5,10-Methylenetetrahydrofolate. 5,10-Methylenetetrahydrofolate + Glycine + H2O <=> Tetrahydrofolate + L-Serine (R00945, EC 2.1.2.1). Catalysed by glycine hydroxymethyltransferase: MOO47_01255.
2) 5,10-Methylenetetrahydrofolate <=> 5,10-Methenyltetrahydrofolate. 5,10-Methylenetetrahydrofolate + NADP+ <=> 5,10-Methenyltetrahydrofolate + NADPH (R01220, EC 1.5.1.5). Catalysed by methylenetetrahydrofolate dehydrogenase (NADP+) / methenyltetrahydrofolate cyclohydrolase: MOO47_06660.
3) 5,10-Methenyltetrahydrofolate <=> 10-Formyltetrahydrofolate. 5,10-Methenyltetrahydrofolate + H2O <=> 10-Formyltetrahydrofolate + H+ (R01655, EC 3.5.4.9). Catalysed by methylenetetrahydrofolate dehydrogenase (NADP+) / methenyltetrahydrofolate cyclohydrolase: MOO47_06660.
4) 10-Formyltetrahydrofolate <=> Tetrahydrofolate. Tetrahydrofolate + Formate + ATP <=> ADP + Orthophosphate + 10-Formyltetrahydrofolate (R00943, EC 6.3.4.3). Catalysed by formate--tetrahydrofolate ligase: MOO47_07355.

[Further reactions]
* 5,10-Methylenetetrahydrofolate <=> Dihydrofolate. dUMP + 5,10-Methylenetetrahydrofolate <=> Dihydrofolate + dTMP (R02101, EC 2.1.1.45). Catalysed by thymidylate synthase: MOO47_00485.
* Dihydrofolate <=> Tetrahydrofolate. Tetrahydrofolate + NAD+ <=> Dihydrofolate + NADH + H+ (R00936, EC 1.5.1.3). Catalysed by dihydrofolate reductase: MOO47_00480.
* Dihydrofolate <=> Tetrahydrofolate. Tetrahydrofolate + NADP+ <=> Dihydrofolate + NADPH + H+ (R00939, EC 1.5.1.3). Catalysed by dihydrofolate reductase: MOO47_00480.
* Folinic acid => 5,10-Methenyltetrahydrofolate. ATP + Folinic acid + H+ <=> ADP + Orthophosphate + 5,10-Methenyltetrahydrofolate (R02301, EC 6.3.3.2). Catalysed by 5-formyltetrahydrofolate cyclo-ligase: MOO47_06315.
* 10-Formyltetrahydrofolate => Tetrahydrofolate. L-Methionyl-tRNA + 10-Formyltetrahydrofolate <=> Tetrahydrofolate + N-Formylmethionyl-tRNA (R03940, EC 2.1.2.9). Catalysed by methionyl-tRNA formyltransferase: fmt (MOO47_06705).
* Folate => Tetrahydrofolate. Tetrahydrofolate + 2 NAD+ <=> Folate + 2 NADH + 2 H+ (R00937, EC 1.5.1.3). Catalysed by dihydrofolate reductase: MOO47_00480.
* Folate => Tetrahydrofolate. Tetrahydrofolate + 2 NADP+ <=> Folate + 2 NADPH + 2 H+ (R00940, EC 1.5.1.3). Catalysed by dihydrofolate reductase: MOO47_00480.
* Folate <=> Dihydrofolate. Dihydrofolate + NAD+ <=> Folate + NADH + H+ (R02235, EC 1.5.1.3). Catalysed by dihydrofolate reductase: MOO47_00480.
* Folate <=> Dihydrofolate. Dihydrofolate + NADP+ <=> Folate + NADPH + H+ (R02236, EC 1.5.1.3). Catalysed by dihydrofolate reductase: MOO47_00480.

[Modules complete in this genome]
* C1-unit interconversion, prokaryotes (M00140)
